Organism: Cryobacterium cheniae. Proteins placed by automatic annotation (unreviewed entries).

Sub-pathway: L-cysteine from L-homocysteine and L-serine
Step 1 of 2: cystathionine beta-synthase (EC 4.2.1.22). Genes: E3T23_14560 (A0A4R8XH75)
  L-homocysteine + L-serine = L,L-cystathionine + H2O [RHEA:10112]

Pathway: L-cysteine biosynthesis (amino-acid biosynthesis) in Cryobacterium cheniae.
